Organism: Neobacillus piezotolerans. Proteins placed by automatic annotation (unreviewed entries).

Sub-pathway: CO(2) and NH(3) from urea (urease route)
Step 1 of 1: urease (EC 3.5.1.5). Genes: ureB (DRW41_11845, A0A3D8GQH3), ureC (DRW41_11840, A0A3D8GQR3), ureA (DRW41_11850, A0A3D8GR30)
  urea + 2 H2O + H(+) = hydrogencarbonate + 2 NH4(+) [RHEA:20557]

Pathway: urea degradation (nitrogen metabolism) in Neobacillus piezotolerans.
